Organism: Lautropia mirabilis NCTC12852, genome GCF_900637555.1 (Betaproteobacteria); 2 of 4 orthologous groups of one pathway present.

- TamB, Autotransporter translocation and assembly protein TamB (COG2911): EL249_RS03405 (WP_005674335.1, 1421 aa)
- Hia, Type Vc autotransporter adhesin, Ata/Hia family (COG5295): EL249_RS11445 (WP_005672209.1, 818 aa)
Not found in this genome: FhaC (COG2831), EstA (COG5571)

Pathway or system: Type V secretion system.
